A KEGG organism pathway
Organism: Bibersteinia trehalosi USDA-ARS-USMARC-189 (Prokaryotes > Bacteria > other Gammaproteobacteria > Bibersteinia)
Derived from the reference map by orthology, which does not show that the pathway is active here.

[Genes]
F543_3320: Undecaprenyl-phosphate alpha-N-acetylglucosaminyltransferase [K02851; EC 2.7.8.33, 2.7.8.35]
F543_20280: UDP-N-acetyl-D-mannosaminuronic acid transferase [K02852; EC 2.4.1.180]
F543_20310: TDP-Fuc4NAc:lipid II Fuc4NAc transferase [K12582; EC 2.4.1.325]
F543_16820: Biofilm PGA synthesis N-glycosyltransferase PgaC [K11936; EC 2.4.1.-]
F543_18640: Serine acetyltransferase [K00640; EC 2.3.1.30]

This pathway is Exopolysaccharide biosynthesis - Bibersteinia trehalosi USDA-ARS-USMARC-189.
KEGG pathway btrh00543
Class: Metabolism > Glycan biosynthesis and metabolism
